L-isoleucine biosynthesis in Pradoshia eiseniae

Class: Amino-acid biosynthesis. Proteins placed by automatic annotation (unreviewed entries).

Sub-pathway: 2-oxobutanoate from L-threonine
Step 1 of 1: threonine ammonia-lyase (EC 4.3.1.19). Genes: ilvA (CYL18_03765, A0A2S7N4T1)
  L-threonine = 2-oxobutanoate + NH4(+) [RHEA:22108]

Sub-pathway: L-isoleucine from 2-oxobutanoate
Step 1 of 4: acetolactate synthase (EC 2.2.1.6). Genes: CYL18_00065 (A0A2S7N2M1), ilvB (CYL18_00060, A0A2S7N2X7)
  2 pyruvate + H(+) = (2S)-2-acetolactate + CO2 [RHEA:25249]
Step 2 of 4: ketol-acid reductoisomerase (NADP(+)) (EC 1.1.1.86); ketol-acid reductoisomerase [NAD(P)(+)] (EC 1.1.1.383). Genes: ilvC (CYL18_00070, A0A2S7N2L9)
  (2R)-2,3-dihydroxy-3-methylbutanoate + NADP(+) = (2S)-2-acetolactate + NADPH + H(+) [RHEA:22068]
  (2R,3R)-2,3-dihydroxy-3-methylpentanoate + NADP(+) = (S)-2-ethyl-2-hydroxy-3-oxobutanoate + NADPH + H(+) [RHEA:13493]
Step 3 of 4: dihydroxy-acid dehydratase (EC 4.2.1.9). Genes: ilvD (CYL18_03680, A0A2S7N5G6)
  (2R)-2,3-dihydroxy-3-methylbutanoate = 3-methyl-2-oxobutanoate + H2O [RHEA:24809]
  (2R,3R)-2,3-dihydroxy-3-methylpentanoate = (S)-3-methyl-2-oxopentanoate + H2O [RHEA:27694]
Step 4 of 4: branched-chain-amino-acid transaminase (EC 2.6.1.42). Genes: CYL18_04510 (A0A2S7N5B7)
  L-valine + 2-oxoglutarate = 3-methyl-2-oxobutanoate + L-glutamate [RHEA:24813]
  L-leucine + 2-oxoglutarate = 4-methyl-2-oxopentanoate + L-glutamate [RHEA:18321]
  L-isoleucine + 2-oxoglutarate = (S)-3-methyl-2-oxopentanoate + L-glutamate [RHEA:24801]
